# Lipid metabolism > lipid transport > phospholipid transverse translocation > ALA-ALIS flippase complex > ALA active component

Organism: Arabidopsis thaliana
Source: MapMan bin assignment (Mercator4 X4, Ensembl Plants 39)

Genes assigned to this bin (10):
AT3G25610, AT1G26130, AT3G27870, AT1G54280, AT1G17500, AT3G13900, AT1G72700, ALA2, AT1G68710, ACA.l

Identifier: 5.8.5.1.1
Parent bin: Lipid metabolism > lipid transport > phospholipid transverse translocation > ALA-ALIS flippase complex
